Fatty acid beta-oxidation in Pseudoxanthomonas suwonensis

Class: Lipid metabolism. Proteins placed by automatic annotation (unreviewed entries).

Member: long-chain-acyl-CoA dehydrogenase (EC 1.3.8.8); medium-chain acyl-CoA dehydrogenase (EC 1.3.8.7). Genes: fadE (WQ53_04485, A0A0E3UM94)
  a long-chain 2,3-saturated fatty acyl-CoA + oxidized [electron-transfer flavoprotein] + H(+) = a long-chain (2E)-enoyl-CoA + reduced [electron-transfer flavoprotein] [RHEA:17721]
  a medium-chain 2,3-saturated fatty acyl-CoA + oxidized [electron-transfer flavoprotein] + H(+) = a medium-chain (2E)-enoyl-CoA + reduced [electron-transfer flavoprotein] [RHEA:14477]
Member: 3-hydroxyacyl-CoA dehydrogenase (EC 1.1.1.35). Genes: WQ53_00300 (A0A0E3ULG0), WQ53_01940 (A0A0E3UM44)
  a (3S)-3-hydroxyacyl-CoA + NAD(+) = a 3-oxoacyl-CoA + NADH + H(+) [RHEA:22432]
